Organism: Litorilituus lipolyticus. Proteins placed by automatic annotation (unreviewed entries).

Member: phosphogluconate dehydratase (EC 4.2.1.12). Genes: edd (EPA86_13215, A0A502KRK2)
  6-phospho-D-gluconate = 2-dehydro-3-deoxy-6-phospho-D-gluconate + H2O [RHEA:17277]

Pathway: Entner-Doudoroff pathway (carbohydrate metabolism) in Litorilituus lipolyticus.
